NAD biosynthesis I (from aspartate)

Organism: Zoysia japonica
Source: Plant Reactome R-ZJA-1119384

Inferred computationally, by protein orthology, from the curated rice pathway; names of forms and residue numbers follow that pathway's proteins.

Part of: Cofactor biosyntheses

Steps, following the curated links (steps without a link are placed after those that make their inputs):

(1) iminoaspartate+dihydroxy-acetone-phosphate->quinolinate+H2O+phosphate
Inputs: iminoaspartate [cytoplasm] + DHAP [cytosol]
Outputs: 2 H2O [cytosol] + Pi [cytosol] + QUIN [cytosol]
Catalysed by: Zjn_sc00048.1.g01380.1.sm.mkhc [cytosol], quinolinate synthetase A activity
Where:
  iminoaspartate = iminoaspartic acid
  DHAP = glycerone phosphate(2-)
  QUIN = quinolinate(2-)
Leads to: step 2

(2) Nicotinate-nucleotide pyrophosphorylase (carboxylating)
Inputs: PRPP + QUIN
Outputs: CO2 + PPi + NAMN
Location: cytosol
Catalysed by: Zjn_sc00041.1.g02170.1.sm.mkhc, nicotinate-nucleotide diphosphorylase (carboxylating) activity (EC 2.4.2.19)
Where:
  PRPP = 5-O-phosphonato-alpha-D-ribofuranosyl diphosphate(5-)
  NAMN = nicotinate D-ribonucleotide(2-)

(3) NAD(+) synthetase (glutamine-hydrolysing)
Inputs: ATP + H2O + L-Gln + NAAD
Outputs: AMP + L-Glu + NAD+ + PPi
Location: cytosol
Catalysed by: Zjn_sc00077.1.g00130.1.am.mkhc, NAD+ synthase (glutamine-hydrolyzing) activity (EC 6.3.5.1)
Where:
  L-Gln = L-glutamine zwitterion
  NAAD = deamido-NAD(2-)
  L-Glu = L-glutamate(1-)

Genes (3): Zjn_sc00041.1.g02170.1.sm.mkhc, Zjn_sc00048.1.g01380.1.sm.mkhc, Zjn_sc00077.1.g00130.1.am.mkhc